Organism: Treponema pallidum sub pallidum Sea 81-4, genome GCF_000604125.1 (Spirochaetota); 10 of 16 orthologous groups of one pathway present.

- RsmA, 16S rRNA A1518 and A1519 N6-dimethyltransferase RsmA/KsgA/DIM1 (COG0030; EC 2.1.1.182): TPSEA814_RS01665 (WP_010881785.1, 285 aa)
  adenosine(1518)/adenosine(1519) in 16S rRNA + 4 S-adenosyl-L-methionine = N(6)-dimethyladenosine(1518)/N(6)-dimethyladenosine(1519) in 16S rRNA + 4 S-adenosyl-L-homocysteine + 4 H(+)
- RsmD, 16S rRNA G966 N2-methylase RsmD (COG0742; EC 2.1.1.171): TPSEA814_RS00315 (WP_025267548.1, 181 aa)
  guanosine(966) in 16S rRNA + S-adenosyl-L-methionine = N(2)-methylguanosine(966) in 16S rRNA + S-adenosyl-L-homocysteine + H(+)
- RsmE, 16S rRNA U1498 N3-methylase RsmE (COG1385; EC 2.1.1.193): TPSEA814_RS00160 (WP_010881481.1, 266 aa), TPSEA814_RS01420 (WP_014342352.1, 279 aa)
  uridine(1498) in 16S rRNA + S-adenosyl-L-methionine = N(3)-methyluridine(1498) in 16S rRNA + S-adenosyl-L-homocysteine + H(+)
- RsmG, 16S rRNA G527 N7-methylase RsmG (COG0357; EC 2.1.1.170): TPSEA814_RS04670 (WP_010882389.1, 222 aa)
  guanosine(527) in 16S rRNA + S-adenosyl-L-methionine = N(7)-methylguanosine(527) in 16S rRNA + S-adenosyl-L-homocysteine
- RmsH, 16S rRNA C1402 N4-methylase RsmH (COG0275; EC 2.1.1.199): TPSEA814_RS01890 (WP_010881832.1, 379 aa)
  cytidine(1402) in 16S rRNA + S-adenosyl-L-methionine = N(4)-methylcytidine(1402) in 16S rRNA + S-adenosyl-L-homocysteine + H(+)
- RsmI, 16S rRNA C1402 (ribose-2'-O) methylase RsmI (COG0313; EC 2.1.1.198): TPSEA814_RS04810 (WP_010882419.1, 274 aa)
  cytidine(1402) in 16S rRNA + S-adenosyl-L-methionine = 2'-O-methylcytidine(1402) in 16S rRNA + S-adenosyl-L-homocysteine + H(+)
- RimM, 16S rRNA maturation factor RimM (COG0806): TPSEA814_RS04475 (WP_010882350.1, 174 aa)
- RsuA, 16S rRNA U516 or 23S rRNA U2605 pseudouridylate synthase RsuA (COG1187; EC 5.4.99.19): TPSEA814_RS02255 (WP_235214105.1, 276 aa)
  uridine(516) in 16S rRNA = pseudouridine(516) in 16S rRNA
- YbeY, 16S rRNA maturation RNase YbeY (COG0319): TPSEA814_RS03225 (WP_010882095.1, 160 aa)
- RlmE, 16S rRNA U1369 methylase RlmE/FtsJ (COG0293): TPSEA814_RS03395 (WP_010882127.1, 200 aa)
Not found in this genome: RsmB (COG0144), RsmC (COG2813), IMP4 (COG2136), Nop10 (COG2260), Tsr3 (COG2042), GAR1 (COG3277)

Pathway or system: 16S rRNA modification.
